AGORA2 Pantoea agglomerans P10c: Methionine and cysteine metabolism
Organism: Pantoea agglomerans P10c
24 reactions and 22 genes.
Reactions are grouped by the subsystem they have in other AGORA2 strains.

- 2-Hydroxy-3-keto-5-methylthiopentenyl-1-phosphate → 2,3-diketo-5-methylthio-1-phosphopentane in the cytoplasm. 2-Hydroxy-3-keto-5-methylthiopentenyl-1-phosphate isomerase (EC 5.3.2.5), encoded by Pantoea_agglomerans_P10c__.RAST.CDS.2174. MetaNetX MNXR20759.
- 2,3-diketo-5-methylthio-1-phosphopentane + H2O → 1,2-Dihydroxy-5-(Methylthio)Pent-1-En-3-One + H+ + phosphate in the cytoplasm. Acireductone Synthase (Homo Sapiens), encoded by Pantoea_agglomerans_P10c__.RAST.CDS.2174. MetaNetX MNXR71471.
- 1,2-Dihydroxy-5-(Methylthio)Pent-1-En-3-One + O2 → 2-keto-4-methylthiobutyrate + Formate + H+ in the cytoplasm. Acireductone Dixoygenase 1 (Homo Sapiens), encoded by Pantoea_agglomerans_P10c__.RAST.CDS.2175. MetaNetX MNXR81721.
- 2-keto-4-methylthiobutyrate + L-glutamate → 2-Oxoglutarate + L-methionine in the cytoplasm. 2-keto-4-methylthiobutyrate transamination (EC 2.6.1.5, 2.6.1.57), encoded by Pantoea_agglomerans_P10c__.RAST.CDS.2172. KEGG R07396; MetaNetX MNXR95923.
- ATP + H2O + L-methionine → S-Adenosyl-L-methionine + phosphate + Diphosphate in the cytoplasm. Methionine Adenosyltransferase (EC 2.5.1.6), encoded by Pantoea_agglomerans_P10c__.RAST.CDS.4574. Rhea 21083; KEGG R00177; MetaNetX MNXR101407.
- 5 Methyltetrahydropteroyltri L glutamate + S-Adenosyl-L-homocysteine + H+ ⇌ S-Adenosyl-L-methionine + Tetrahydropteroyltri L glutamate in the cytoplasm. Methyltransferase (EC 2.1.1.-), encoded by Pantoea_agglomerans_P10c__.RAST.CDS.1590 or Pantoea_agglomerans_P10c__.RAST.CDS.349. MetaNetX MNXR29256.
- S-Adenosyl-L-methionine + L-homocysteine → S-Adenosyl-L-homocysteine + H+ + L-methionine in the cytoplasm. homocysteine S-methyltransferase (EC 2.1.1.10), encoded by Pantoea_agglomerans_P10c__.RAST.CDS.4316. MetaNetX MNXR2929.
- S-Adenosyl-L-homocysteine + H2O ⇌ Adenine + S-Ribosyl-L-homocysteine in the cytoplasm. S-adenosylhomocysteine nucleosidase reversible (EC 3.2.2.9), encoded by Pantoea_agglomerans_P10c__.RAST.CDS.2106 and Pantoea_agglomerans_P10c__.RAST.CDS.2106. MetaNetX MNXR579.
- S-Ribosyl-L-homocysteine → 4,5-dihydroxy-2,3-pentanedione + L-homocysteine in the cytoplasm. S-ribosylhomocysteine cleavage enzyme (EC 4.4.1.21), encoded by Pantoea_agglomerans_P10c__.RAST.CDS.4355. MetaNetX MNXR4623.
- L-homocysteine + S-Methyl-L-methionine → H+ + 2 L-methionine in the cytoplasm. Homocysteine Methyltransferase (EC 2.1.1.10), encoded by Pantoea_agglomerans_P10c__.RAST.CDS.4316. MetaNetX MNXR2930.
- L-Methionine Sulfoxide + Reduced thioredoxin ⇌ H2O + L-methionine + Oxidized thioredoxin in the cytoplasm. L-methionine-S-oxide reductase, reversible (EC 1.8.4.13, 1.8.4.14), encoded by Pantoea_agglomerans_P10c__.RAST.CDS.3674. MetaNetX MNXR83306.
- 5-Methyltetrahydrofolate + L-homocysteine ⇌ H+ + L-methionine + 5,6,7,8-Tetrahydrofolate in the cytoplasm. 5-MethyltetrahydrofolateL-homocysteine S-methyltransferase (EC 2.1.1.13), encoded by Pantoea_agglomerans_P10c__.RAST.CDS.1643. MetaNetX MNXR3495.
- O-Acetyl-L-serine + Reduced thioredoxin + thiosulfate(2-) ⇌ Acetate + L-cysteine + H+ + Sulfite + Oxidized thioredoxin in the cytoplasm. cysteine synthase (Thiosulfate) (EC 2.5.1.47), encoded by Pantoea_agglomerans_P10c__.RAST.CDS.4164 or Pantoea_agglomerans_P10c__.RAST.CDS.4157. MetaNetX MNXR82091.
- L-cysteine + H2O → Hydrogen sulfide + Ammonium + Pyruvate in the cytoplasm. Cysteine Desulfhydrase (EC 4.4.1.1), encoded by Pantoea_agglomerans_P10c__.RAST.CDS.825. MetaNetX MNXR82085.
- O-Acetyl-L-serine + Hydrogen sulfide → Acetate + L-cysteine + H+ in the cytoplasm. cysteine synthase (EC 2.5.1.47), encoded by Pantoea_agglomerans_P10c__.RAST.CDS.4157 or Pantoea_agglomerans_P10c__.RAST.CDS.4164 or Pantoea_agglomerans_P10c__.RAST.CDS.2310. MetaNetX MNXR30965.
- O-Acetyl-L-homoserine + L-cysteine → Acetate + L-cystathionine + H+ in the cytoplasm. O-Acetyl-L-homoserine succinate-lyase (adding cysteine) (EC 2.5.1.48), encoded by Pantoea_agglomerans_P10c__.RAST.CDS.1290 or Pantoea_agglomerans_P10c__.RAST.CDS.2081. MetaNetX MNXR79604.
- L-cystathionine + H2O → L-homocysteine + Ammonium + Pyruvate in the cytoplasm. cystathionine b-lyase (EC 4.4.1.8), encoded by Pantoea_agglomerans_P10c__.RAST.CDS.825 or Pantoea_agglomerans_P10c__.RAST.CDS.3645. MetaNetX MNXR93712.
- 5 Methyltetrahydropteroyltri L glutamate + L-homocysteine → L-methionine + Tetrahydropteroyltri L glutamate in the cytoplasm. 5 methyltetrahydropteroyltriglutamate homocysteine S methyltransferase (EC 2.1.1.14), encoded by Pantoea_agglomerans_P10c__.RAST.CDS.1590 or Pantoea_agglomerans_P10c__.RAST.CDS.349. MetaNetX MNXR7613.
- L-cysteine + O-Succinyl-L-homoserine ⇌ L-cystathionine + H+ + Succinate in the cytoplasm. O-succinylhomoserine lyase reversible (EC 4.2.99.9), encoded by Pantoea_agglomerans_P10c__.RAST.CDS.2081 or Pantoea_agglomerans_P10c__.RAST.CDS.1290. MetaNetX MNXR15065.
- H2O + O-Succinyl-L-homoserine ⇌ 2-Oxobutanoate + H+ + Ammonium + Succinate in the cytoplasm. O-succinylhomoserine lyase (elimination), reversible (EC 4.2.99.9), encoded by Pantoea_agglomerans_P10c__.RAST.CDS.2081 or Pantoea_agglomerans_P10c__.RAST.CDS.1290. MetaNetX MNXR84197.
- L-homoserine + Succinyl-CoA → CoA + O-Succinyl-L-homoserine in the cytoplasm. homoserine O-succinyltransferase (EC 2.3.1.46), encoded by Pantoea_agglomerans_P10c__.RAST.CDS.1638. MetaNetX MNXR3051.
- Phosphoadenosine phosphosulfate + Reduced thioredoxin → 2 H+ + adenosine 3,5-bismonophosphate(4-) + Sulfite + Oxidized thioredoxin in the cytoplasm. RE3009C, encoded by unknown gene and Pantoea_agglomerans_P10c__.RAST.CDS.4426. MetaNetX MNXR83571.
- Acetyl-CoA + L-serine → O-Acetyl-L-serine + CoA in the cytoplasm. Serine acetyltransferase (EC 2.3.1.30), encoded by Pantoea_agglomerans_P10c__.RAST.CDS.1318. MetaNetX MNXR4808.
- L-serine → Ammonium + Pyruvate in the cytoplasm. L-Serine Ammonia-Lyase Ec:4.3.1.17, encoded by Pantoea_agglomerans_P10c__.RAST.CDS.3570 and Pantoea_agglomerans_P10c__.RAST.CDS.3570. MetaNetX MNXR84190.